CMP-3-deoxy-D-manno-octulosonate biosynthesis in Acinetobacter schindleri NIPH 900

Class: Nucleotide-sugar biosynthesis. Proteins placed by automatic annotation (unreviewed entries).

Sub-pathway: CMP-3-deoxy-D-manno-octulosonate from 3-deoxy-D-manno-octulosonate and CTP
Step 1 of 1: 3-deoxy-manno-octulosonate cytidylyltransferase (EC 2.7.7.38). Genes: kdsB (F965_02051, N8Y079)
  3-deoxy-alpha-D-manno-oct-2-ulosonate + CTP = CMP-3-deoxy-beta-D-manno-octulosonate + diphosphate [RHEA:23448]
